External stimuli response > symbiont > symbiosis signalling pathway > calcium cation channel (DMI1/Pollux/Castor)
Beta vulgaris, MapMan bin assignment (PLAZA 5.0)

Identifier: 26.10.1.4
Parent bin: External stimuli response > symbiont > symbiosis signalling pathway

Genes assigned to this bin (2):
- EL10Ac4g09514
- EL10Ac6g14174
